# RNA processing > organelle machinery > pre-mRNA splicing > plastidial RNA splicing > splicing factor (OTP51)

Organism: Trochodendron aralioides
Source: MapMan bin assignment (PLAZA 5.0)

Genes assigned to this bin (4):
TAR629G1168, TAR371G0992, TAR371G0058, TAR371G0476

Identifier: 16.11.4.1.4
Parent bin: RNA processing > organelle machinery > pre-mRNA splicing > plastidial RNA splicing
